A KEGG organism pathway
Organism: Akkermansia glycaniphila (Prokaryotes > Bacteria > Verrucomicrobiota > Akkermansia)
Derived from the reference map by orthology, which does not show that the pathway is active here.

## Reactions
* trans,trans-Farnesyl diphosphate => Presqualene diphosphate. 2 trans,trans-Farnesyl diphosphate <=> Diphosphate + Presqualene diphosphate (R00702, EC 2.5.1.21). Catalysed by farnesyl-diphosphate farnesyltransferase: PYTT_1876.
* Presqualene diphosphate => Squalene. Presqualene diphosphate + NADPH + H+ <=> Diphosphate + Squalene + NADP+ (R02872, EC 2.5.1.21). Catalysed by farnesyl-diphosphate farnesyltransferase: PYTT_1876.

Name of this pathway: Sesquiterpenoid and triterpenoid biosynthesis - Akkermansia glycaniphila
KEGG pathway agl00909
Class: Metabolism > Metabolism of terpenoids and polyketides
